# Fructose and mannose metabolism - Pseudolactococcus piscium
KEGG pathway lpk00051
Organism: Pseudolactococcus piscium (Prokaryotes > Bacteria > Bacilli > Pseudolactococcus)
The steps and any description are KEGG's general ones. This genome's genes are matched to them by orthology.
Class: Metabolism > Carbohydrate metabolism

## Reactions
- D-Fructose 6-phosphate <=> D-Mannose 6-phosphate. D-Mannose 6-phosphate <=> D-Fructose 6-phosphate (R00772, EC 5.3.1.8). Catalysed by mannose-6-phosphate isomerase: manA (LACPI_0552).
- D-Fructose => D-Fructose 6-phosphate. ATP + D-Fructose <=> ADP + D-Fructose 6-phosphate (R00760, EC 2.7.1.4). Catalysed by fructokinase: scrK (LACPI_1480).
- D-Fructose 6-phosphate => D-Fructose 1,6-bisphosphate. ATP + D-Fructose 6-phosphate <=> ADP + D-Fructose 1,6-bisphosphate (R00756, EC 2.7.1.11). Catalysed by 6-phosphofructokinase 1: pfkA (LACPI_1267).
- D-Fructose 1,6-bisphosphate => D-Fructose 6-phosphate. D-Fructose 1,6-bisphosphate + H2O <=> D-Fructose 6-phosphate + Orthophosphate (R00762, EC 3.1.3.11). Catalysed by fructose-1,6-bisphosphatase III: fbp (LACPI_1296).
- D-Fructose 1,6-bisphosphate <=> D-Glyceraldehyde 3-phosphate. D-Fructose 1,6-bisphosphate <=> Glycerone phosphate + D-Glyceraldehyde 3-phosphate (R01068, EC 4.1.2.13). Catalysed by fructose-bisphosphate aldolase, class II: gatY (LACPI_0926), fba (LACPI_1728).
- D-Glyceraldehyde 3-phosphate <=> Glycerone phosphate (R01015, EC 5.3.1.1). Catalysed by triosephosphate isomerase (TIM): tpiA (LACPI_1896).
- D-Fructose 1-phosphate <=> Glycerone phosphate + D-Glyceraldehyde (R02568, EC 4.1.2.13). Catalysed by fructose-bisphosphate aldolase, class II: gatY, fba.
- D-Fructose 1-phosphate => D-Fructose 1,6-bisphosphate. ATP + D-Fructose 1-phosphate <=> ADP + D-Fructose 1,6-bisphosphate (R13203, EC 2.7.1.56). Catalysed by 1-phosphofructokinase: fruK (LACPI_2020).
- D-Fructose => D-Fructose 1-phosphate. Protein N(pi)-phospho-L-histidine + D-Fructose <=> Protein histidine + D-Fructose 1-phosphate (R03232, EC 2.7.1.202). Catalysed by fructose PTS system EIIA component: LACPI_0871, fruA (LACPI_0923); fructose PTS system EIIB component: LACPI_0872, fruB (LACPI_0924); fructose PTS system EIIBC or EIIC component: LACPI_0873, LACPI_2019, fruC (LACPI_0925); fructose PTS system EIID component: levG (LACPI_0188); fructose PTS system EIIA component: levD (LACPI_0185); fructose PTS system EIIB component: levE (LACPI_0186); fructose PTS system EIIC component: levF (LACPI_0187).
- D-Mannose => D-Mannose 6-phosphate. Protein N(pi)-phospho-L-histidine + D-Mannose <=> Protein histidine + D-Mannose 6-phosphate (R02630, EC 2.7.1.191). Catalysed by mannose PTS system EIIAB component: manX (LACPI_1457), ptnAB (LACPI_1487); mannose PTS system EIIC component: manY (LACPI_1458), ptnC (LACPI_1486); mannose PTS system EIID component: manZ (LACPI_1459), ptnD (LACPI_1485).
- Fructan => D-Fructose. Fructan(n+1) + H2O <=> D-Fructose + Fructan(n) (R00879, EC 3.2.1.80). Catalysed by fructan beta-fructosidase: SacC (LACPI_0189).
- alpha-D-Glucose <=> D-Fructose (R00878, EC 5.3.1.5). Catalysed by xylose isomerase: xylA (LACPI_0672).
- D-Sorbitol => Sorbitol 6-phosphate. Protein N(pi)-phospho-L-histidine + D-Sorbitol <=> Protein histidine + Sorbitol 6-phosphate (R05820, EC 2.7.1.198). Catalysed by glucitol/sorbitol PTS system EIIA component: srlB (LACPI_0328); glucitol/sorbitol PTS system EIIB component: srlE (LACPI_0327); glucitol/sorbitol PTS system EIIC component: srlA (LACPI_0326).
- Sorbitol 6-phosphate <=> D-Fructose 6-phosphate. Sorbitol 6-phosphate + NAD+ <=> D-Fructose 6-phosphate + NADH + H+ (R07133, EC 1.1.1.140). Catalysed by sorbitol-6-phosphate 2-dehydrogenase: srlD (LACPI_0323).
- D-Allose 6-phosphate <=> D-Allulose 6-phosphate (R09030, EC 5.3.1.6). Catalysed by ribose 5-phosphate isomerase B: ywlF (LACPI_1907).
- D-Mannitol 1-phosphate <=> D-Fructose 6-phosphate. D-Mannitol 1-phosphate + NAD+ <=> D-Fructose 6-phosphate + NADH + H+ (R00758, EC 1.1.1.17). Catalysed by mannitol-1-phosphate 5-dehydrogenase: mtlD (LACPI_1900).
- Mannitol => D-Mannitol 1-phosphate. Protein N(pi)-phospho-L-histidine + Mannitol <=> Protein histidine + D-Mannitol 1-phosphate (R02704, EC 2.7.1.197). Catalysed by mannitol PTS system EIIA component: mtlF (LACPI_1901); mannitol PTS system EIICBA or EIICB component: mtlA (LACPI_1903).
